A KEGG organism pathway
Organism: Dinoponera quadriceps (Eukaryotes > Animals > Insects > Hymenoptera)
Derived from the reference map by orthology, which does not show that the pathway is active here.

Interactions and regulation (reference wiring, genes placed by orthology)
  sip3 activates the complex of RpL40/RpS27A + Marf group (Marf, Miro, Tom70, 106741998 [FKBP8]) by ubiquitination.
  Smurf activates the complex of RpL40/RpS27A + Marf group by ubiquitination.
  106746403 [MARCH5] activates the complex of RpL40/RpS27A + Marf group by ubiquitination.
  106746762 [AMBRA1] activates Pink1 and HUWE1.
  Pink1 activates 106752039 [BCL2L1] by phosphorylation.
  106752039 [BCL2L1] inhibits Pgam5.
  Pgam5 inhibits 106740969 [FUNDC1] by dephosphorylation.
  106740969 [FUNDC1] binds Atg8a/106742721 [MAP1LC].
  HUWE1 activates the complex of RpL40/RpS27A + Marf group by ubiquitination.
  The complex of Pink1 + Tom40/106746619 [TOM40] + Tom70 + Tom20 + Tom7 activates 106741682 [SIAH1], ari-1 and Atg6.
  The complex of Pink1 + Tom40/106746619 [TOM40] + Tom70 + Tom20 + Tom7 activates park by phosphorylation.
  ari-1 activates the complex of RpL40/RpS27A + Marf group by ubiquitination.
  106741682 [SIAH1] activates the complex of RpL40/RpS27A + Marf group by ubiquitination.
  park activates the complex of RpL40/RpS27A + Marf group by ubiquitination.
  park inhibits Marf.
  Marf binds Opa1.
  Mul1 activates the complex of RpL40/RpS27A + Marf group by ubiquitination.
  IKKepsilon activates ref(2)P by phosphorylation.
  ref(2)P binds Atg8a/106742721 [MAP1LC].
  Usp30 inhibits Marf group.
  Marf group binds ref(2)P.
  CkIIalpha/CkIIbeta inhibits 106740969 [FUNDC1] by phosphorylation.
  Src64B inhibits 106740969 [FUNDC1] by phosphorylation.
  BNIP3 binds Atg8a/106742721 [MAP1LC].
  Ras85D/Rap1/Ras64B indirectly activates sima.
  sima induces expression of BNIP3.
  eIF2alpha activates crc.
  crc induces expression of park.
  bsk activates Jra by phosphorylation.
  106741998 [FKBP8] binds Atg8a/106742721 [MAP1LC].
  Mul1 binds Atg8a/106742721 [MAP1LC].
  106751201 [SAM50] binds Atg8a/106742721 [MAP1LC].
  Phb2 binds Atg8a/106742721 [MAP1LC].
  106748482 [MTX]/106742337 [MTX]/106750292 [MTX] binds Atg8a/106742721 [MAP1LC].
  The complex of 106741928 [MON1] + Ccz1 activates Rab7.
  park indirectly activates Mitf.
  Fis1 activates Tbc1d15-17.
  Tbc1d15-17 activates Rab7.

Genes
  106746762: uncharacterized protein LOC106746762 isoform X1 [K17985]
  Pink1 (106741965): serine/threonine-protein kinase PINK1, mitochondrial [K05688; EC 2.7.11.1]
  Tom7 (106748597): mitochondrial import receptor subunit TOM7 homolog [K17771]
  106746619: mitochondrial import receptor subunit TOM40 homolog 1-like [K11518]
  Tom40 (106747018): mitochondrial import receptor subunit TOM40 homolog 1 [K11518]
  Tom20 (106741833): mitochondrial import receptor subunit TOM20 homolog B-like [K17770]
  Tom70 (106750765): mitochondrial import receptor subunit TOM70 [K17768]
  park (106751821): E3 ubiquitin-protein ligase parkin [K04556; EC 2.3.2.31]
  106746403: E3 ubiquitin-protein ligase MARCH5-like isoform X1 [K10660; EC 2.3.2.27]
  Smurf (106743332): E3 ubiquitin-protein ligase SMURF2 isoform X1 [K04678; EC 2.3.2.26]
  sip3 (106742521): E3 ubiquitin-protein ligase AMFR [K10636; EC 2.3.2.36]
  Mul1 (106746689): mitochondrial ubiquitin ligase activator of nfkb 1-A [K15688; EC 2.3.2.27]
  HUWE1 (106747641): E3 ubiquitin-protein ligase HUWE1 isoform X1 [K10592; EC 2.3.2.26]
  106741682: E3 ubiquitin-protein ligase SIAH1-like [K04506; EC 2.3.2.27]
  ari-1 (106752035): protein ariadne-1 [K11968; EC 2.3.2.31]
  Marf (106747777): transmembrane GTPase Marf isoform X1 [K06030; EC 3.6.5.-]
  Miro (106745872): mitochondrial Rho GTPase isoform X1 [K07870; EC 3.6.5.-]
  RpL40 (106751886): ubiquitin-60S ribosomal protein L40 [K02927]
  RpS27A (106742571): ubiquitin-40S ribosomal protein S27a [K02977]
  ref(2)P (106740709): sequestosome-1 [K14381]
  IKKepsilon (106749034): inhibitor of nuclear factor kappa-B kinase subunit epsilon [K05410; EC 2.7.11.10]
  Atg8a (106743252): gamma-aminobutyric acid receptor-associated protein [K08341]
  106742721: microtubule-associated proteins 1A/1B light chain 3A-like [K10435]
  Atg6 (106746997): beclin-1-like protein isoform X1 [K08334]
  Usp30 (106749963): ubiquitin carboxyl-terminal hydrolase 30 homolog isoform X1 [K11851; EC 3.4.19.12]
  106752039: uncharacterized protein LOC106752039 [K04570]
  Pgam5 (106746729): serine/threonine-protein phosphatase PGAM5, mitochondrial isoform X1 [K15637; EC 3.1.3.16]
  CkIIalpha (106747739): casein kinase II subunit alpha isoform X1 [K03097; EC 2.7.11.1]
  CkIIbeta (106749877): casein kinase II subunit beta isoform X1 [K03115]
  Src64B (106744483): tyrosine-protein kinase Src64B isoform X1 [K05704; EC 2.7.10.2]
  106740969: FUN14 domain-containing protein 1 isoform X1 [K17986]
  BNIP3 (106749755): BCL2/adenovirus E1B 19 kDa protein-interacting protein 3 [K15464]
  106741998: peptidyl-prolyl cis-trans isomerase FKBP8 isoform X1 [K09574; EC 5.2.1.8]
  106751201: sorting and assembly machinery component 50 homolog [K07277]
  Phb2 (106745748): prohibitin-2 isoform X1 [K17081]
  106748482: metaxin-1-like isoform X1 [K17776]
  106742337: metaxin-1-like [K17776]
  106750292: metaxin-2-like isoform X1 [K17776]
  eIF2alpha (106746597): eukaryotic translation initiation factor 2 subunit 1 [K03237]
  crc (106740699): activating transcription factor of chaperone isoform X1 [K04374]
  bsk (106748609): stress-activated protein kinase JNK isoform X1 [K04440; EC 2.7.11.24]
  Jra (106744297): transcription factor AP-1 [K04448]
  Ras85D (106740784): ras-like protein 1 [K07827]
  Rap1 (106742364): ras-related protein M-Ras [K07831]
  Ras64B (106752292): ras-like protein 2 [K07830]
  sima (106746057): uncharacterized protein LOC106746057 isoform X1 [K08268]
  foxo (106748843): forkhead box protein O isoform X1 [K09408]
  Mitf (106741335): transcription factor EC isoform X1 [K09455]
  Rabex-5 (106750066): rab5 GDP/GTP exchange factor isoform X1 [K20131]
  106741928: protein SAND-like isoform X1 [K20195]
  Ccz1 (106743085): vacuolar fusion protein CCZ1 homolog [K27045]
  Rab7 (106746633): ras-related protein Rab-7a [K07897; EC 3.6.5.2]
  Tbc1d15-17 (106741137): TBC1 domain family member 15-like [K20168]
  Fis1 (106743985): mitochondrial fission 1 protein [K17969]
  Atg9 (106741847): autophagy-related protein 9A [K17907]
  Opa1 (106744476): dynamin-like 120 kDa protein, mitochondrial isoform X1 [K17079; EC 3.6.5.5]
  TER94 (106747866): transitional endoplasmic reticulum ATPase TER94 [K13525]

Name of this pathway: Mitophagy - animal - Dinoponera quadriceps
KEGG pathway dqu04137
Class: Cellular Processes > Transport and catabolism
